# Chloroalkane and chloroalkene degradation - Pleurocapsa sp. PCC 7327
KEGG pathway plp00625
Organism: Pleurocapsa sp. PCC 7327 (Prokaryotes > Bacteria > Cyanobacteriota > Pleurocapsa)
Genes are placed on KEGG's reference pathway by orthology. The organism may not use every step.
Class: Metabolism > Xenobiotics biodegradation and metabolism

[Reactions]
Chloroacetic acid => Glycolate. Chloroacetic acid + H2O <=> Glycolate + Hydrochloric acid (R05287, EC 3.8.1.3). Catalysed by haloacetate dehalogenase: Ple7327_0075.
trans-3-Chloro-2-propene-1-ol => trans-3-Chloroallyl aldehyde. trans-3-Chloro-2-propene-1-ol + NAD+ <=> trans-3-Chloroallyl aldehyde + NADH + H+ (R05233, EC 1.1.1.1). Catalysed by acetaldehyde dehydrogenase / alcohol dehydrogenase: Ple7327_1659; alcohol dehydrogenase, propanol-preferring: Ple7327_4402.
cis-3-Chloro-2-propene-1-ol => cis-3-Chloroallyl aldehyde. cis-3-Chloro-2-propene-1-ol + NAD+ <=> cis-3-Chloroallyl aldehyde + NADH + H+ (R05234, EC 1.1.1.1). Catalysed by acetaldehyde dehydrogenase / alcohol dehydrogenase: Ple7327_1659; alcohol dehydrogenase, propanol-preferring: Ple7327_4402.
Acetylene => Ethylene. Acetylene + Reduced ferredoxin + 2 H+ + ATP + H2O <=> Ethylene + Oxidized ferredoxin + ADP + Orthophosphate (R05496, EC 1.18.6.1). Catalysed by nitrogenase molybdenum-iron protein alpha chain: Ple7327_3986, Ple7327_3530; nitrogenase iron protein NifH: Ple7327_3529, Ple7327_3989; nitrogenase molybdenum-iron protein beta chain: Ple7327_3531, Ple7327_3985.
